5-methoxycarbonylmethyl-2-thiouridine-tRNA biosynthesis in Anopheles dirus

Class: tRNA modification. Proteins placed by automatic annotation (unreviewed entries).

Member: tRNA carboxymethyluridine synthase (EC 2.3.1.311). Genes: ADIR011209 (A0A182NU67)
  uridine(34) in tRNA + acetyl-CoA + S-adenosyl-L-methionine + H2O = 5-(carboxymethyl)uridine(34) in tRNA + 5'-deoxyadenosine + L-methionine + CoA + 2 H(+) [RHEA:61020]
Other members. Genes: ADIR003243 (A0A182N6H1), ADIR003286 (A0A182N6L4), ADIR004284 (A0A182N9F9), ADIR005697 (A0A182NDI3), ADIR006892 (A0A182NGW9), ADIR007793 (A0A182NJG9), ADIR007803 (A0A182NJH9), ADIR009801 (A0A182NQ66), ADIR010746 (A0A182NSV6)
